MapMan bin: Nucleotide metabolism > pyrimidines > de novo biosynthesis
Species: Triticum dicoccoides
Database: MapMan bin assignment (PLAZA 5.0)
Identifier: 6.2.1
Parent bin: Nucleotide metabolism > pyrimidines
Child terms with annotated genes: Nucleotide metabolism > pyrimidines > de novo biosynthesis > carbamoyl phosphate synthetase heterodimer (4); Nucleotide metabolism > pyrimidines > de novo biosynthesis > aspartate transcarbamoylase (2); Nucleotide metabolism > pyrimidines > de novo biosynthesis > dihydroorotase (2); Nucleotide metabolism > pyrimidines > de novo biosynthesis > dihydroorotate dehydrogenase (2); Nucleotide metabolism > pyrimidines > de novo biosynthesis > UMP synthase (3); Nucleotide metabolism > pyrimidines > de novo biosynthesis > CTP synthetase (10)

Nucleotide metabolism > pyrimidines > de novo biosynthesis > carbamoyl phosphate synthetase heterodimer (4):
- LOC119276119 (carbamoyl-phosphate synthase large chain, chloroplastic)
- LOC119268225 (carbamoyl-phosphate synthase large chain, chloroplastic-like)
- LOC119308552 (carbamoyl-phosphate synthase small chain, chloroplastic-like)
- LOC119301035 (carbamoyl-phosphate synthase small chain, chloroplastic-like)

Nucleotide metabolism > pyrimidines > de novo biosynthesis > aspartate transcarbamoylase (2):
- LOC119300773 (aspartate carbamoyltransferase, chloroplastic-like)
- LOC119308170 (aspartate carbamoyltransferase, chloroplastic-like)

Nucleotide metabolism > pyrimidines > de novo biosynthesis > dihydroorotase (2):
LOC119268863, LOC119276819

Nucleotide metabolism > pyrimidines > de novo biosynthesis > dihydroorotate dehydrogenase (2):
- LOC119357099 (dihydroorotate dehydrogenase (quinone), mitochondrial)
- TRIDC2BG085370

Nucleotide metabolism > pyrimidines > de novo biosynthesis > UMP synthase (3):
LOC119270509, LOC119278655, TRIDC3AG069590

Nucleotide metabolism > pyrimidines > de novo biosynthesis > CTP synthetase (10):
TRIDC5AG013740, TRIDC3AG033340, LOC119307829, LOC119293003, LOC119276423, TRIDC1BG072120, LOC119349652, TRIDC3BG037720, TRIDC1AG062820, TRIDC3AG035410
